# Protein modification > targeting peptide maturation > endomembrane system > SPC endoplasmic signal peptidase complex > component SPCs1

Organism: Brassica oleracea
Source: MapMan bin assignment (PLAZA 5.0)

Genes assigned to this bin (2):
- BolC1t00106H
- BolC8t51641H

Identifier: 18.11.1.1.2
Parent bin: Protein modification > targeting peptide maturation > endomembrane system > SPC endoplasmic signal peptidase complex
